Bile acid biosynthesis in Cnemophilus loriae

Class: Lipid metabolism. Proteins placed by automatic annotation (unreviewed entries).

Other members. Genes: Cyp7a1 (CNELOR_R08633, A0A7K8AMI1)
